D-allose degradation in Paenibacillus kribbensis

Class: Carbohydrate degradation. Proteins placed by automatic annotation (unreviewed entries).

Member. Genes: B4V02_14250 (A0A222WNN1)
  D-allulose 6-phosphate = keto-D-fructose 6-phosphate [RHEA:28426]
